Organism: Cicer arietinum
Source: PlantRegMap
Method: promoter motif matches that lie in conserved elements or pass the FunTFBS conservation filter

Targets with a motif in a conserved element (144):
LOC101495838, LOC101503355, LOC101491051, LOC101504724, LOC101491199, LOC101502512, LOC101496058, LOC101491164, LOC101490233, LOC101506002, LOC101495051, LOC101491893, LOC101504303, LOC101489346, LOC101508233, LOC101502994, LOC101489135, LOC101513934, LOC101491370, LOC101499405, LOC101494720, LOC101495886, LOC101513013, LOC101510618, LOC101504431,
LOC101507557, LOC101498921, LOC101508578, LOC101498012, LOC101503228, LOC101515146, LOC101508563, LOC101498337, LOC101490969, LOC101502475, LOC101513718, LOC101491379, LOC101503152, LOC101494957, LOC101511108, LOC101508750, LOC101503656, LOC101490964, LOC101511085, TRNAV-AAC, LOC101502242, LOC101501583, LOC101504623, LOC101500414, LOC101503075,
LOC101501573, LOC101498625, LOC101515097, LOC101506437, LOC101510727, LOC101495530, LOC101500619, LOC101497241, LOC101496821, LOC101493496, LOC101491431, LOC101506867, LOC101506718, LOC101502682, LOC101489715, TRNAG-GCC, LOC101514011, LOC101491762, LOC101504015, LOC101509615, LOC101497260, LOC101490481, LOC101515584, LOC101510653, LOC101511706,
LOC101495070, LOC101506990, LOC101515469, LOC101500668, LOC101504460, LOC101506231, LOC101505314, LOC101514608, LOC101512263, LOC101491253, LOC101505045, LOC101515154, LOC101513856, LOC101513310, LOC101494173, LOC101507420, LOC101514299, LOC101504430, LOC101504337, LOC101489710, LOC101502547, LOC101495108, LOC101514063, LOC101496184, LOC101505842,
LOC101511624, LOC101511702, LOC101489386, LOC101489021, LOC101511316, LOC101504474, LOC101496583, LOC101508440, LOC101498095, LOC101497449, LOC101490401, LOC101498926, LOC101488350, LOC101497952, LOC101512809, LOC101502095, MT-2, LOC101513793, LOC101506568, LOC101500857, LOC101488542, LOC101488804, LOC101510760, LOC101499821, LOC101490424,
LOC101504508, LOC101496217, LOC101506964, LOC101499894, LOC101514968, LOC101490035, LOC101499946, LOC101509255, LOC101489410, LOC101503212, LOC101510794, LOC101514744, LOC101494456, LOC101511880, LOC101500742, LOC101507343, LOC101513118, LOC101496707, LOC101510237

Regulon: LOC101503872 targets
Product: ABSCISIC ACID-INSENSITIVE 5-like protein 5
